Organism: Zea mays Il14H
Source: MaizeGDB_E2P2_Il14H E2P2 pathway table (computationally predicted pathway/genome database)

Reaction steps:
1. chorismate => prephenate (EC 5.4.99.5)
   enzyme: chorismate mutase, encoded by Zm00028ab155760, Zm00028ab184840, Zm00028ab240490, Zm00028ab380200
2. prephenate + L-aspartate <=> L-arogenate + oxaloacetate (EC 2.6.1.78)
   no enzyme is linked to this step in the database
3. prephenate + L-glutamate <=> L-arogenate + 2-oxoglutarate (EC 2.6.1.79)
   no enzyme is linked to this step in the database
   follows step 1
4. L-arogenate + NAD+ => L-tyrosine + CO2 + NADH (EC 1.3.1.43)
   enzyme: arogenate dehydrogenase, encoded by Zm00028ab233700, Zm00028ab233730, Zm00028ab279660
   follows step 2

Genes (7): Zm00028ab155760, Zm00028ab184840, Zm00028ab240490, Zm00028ab380200, Zm00028ab233700, Zm00028ab233730, Zm00028ab279660

This is the pathway L-tyrosine biosynthesis III

Identifier: PWY-6120
Pathway class: L-tyrosine Biosynthesis
Expected taxonomic range: Embryophyta; Fungi; Bacteria
References: PMID 12354106, 4206476, 4379953, 15171683, 2590341

Summary (from the reference record of this pathway):
General Background The three aromatic amino acids, L-tryptophan, L-tyrosine, and L-phenylalanine, derived from the common precursor chorismate, are constituents of proteins, and precursors of many plant secondary metabolites. Two steps are required for conversion of prephenate to L-tyrosine: a dehydrogenation/decarboxylation and a transamination. Two possible routes for this conversion are known. In the route described in tyrosine biosynthesis I the decarboxylation occurs first, resulting in the intermediate 4-hydroxyphenylpyruvate, followed by a transamination to L-tyrosine. In the second route, described here, transamination occurs first, resulting in formation of L-arogenate, which is subsequently decarboxylated to L-tyrosine. While the first route has been confirmed in many microorganisms, including E.coli and yeast, some other bacteria, including cyanobacteria, as well as many plants, employ the arogenate route [PMID 4206476, 3298985]. The two routes have been reported to co-exist in many microorganisms. In addition, the 4-hydroxyphenylpyruvate route cannot be completely ruled out for plants based on these facts: 1) early studies detected prephenate dehydrogenase activity in mung bean shoots [PMID 4379953]. 2) the Arabidopsis arogenate dehydrogenase TyrAAT2 presents a weak prephenate dehydrogenase activity [PMID 12354106], even though the high Km for prephenate and low specific activity of prephenate dehydrogenase reaction indicates the reaction is unlikely physiologically significant. Two types of arogenate dehydrogenase are known, that utilze either NADP+ or NAD+. These two types are described by the pathways tyrosine biosynthesis II and tyrosine biosynthesis III, respectively. About This Pathway The two key reactions in this pathway are catalyzed by the enzymes prephenate aminotransferase and arogenate dehydrogenase, respectively. Arogenate is the branch-point and the immediate precursor for the synthesis of both tyrosine and phenylalanine. Arogenate dehydrogenase is the key enzyme channeling arogenate towards tyrosine synthesis. Its activity is strongly feedback inhibited by tyrosine. The Arabidopsis arogenate dehydrogenase [PMID 12354106], as well as the enzyme from the cyanobacterium Synechocystis sp. PCC 6803 [PMID 15171683], are strictly NADP-dependent (see tyrosine biosynthesis II). The enzymes from maize and the actinobacterium Actinoplanes missouriensis [PMID 2590341] are strictly NAD-dependent.
